LPS lipid A biosynthesis in Pollutimonas subterranea

Class: Bacterial outer membrane biogenesis. Proteins placed by automatic annotation (unreviewed entries).

Member: glucosamine-1-phosphate N-acetyltransferase (EC 2.3.1.157); UDP-N-acetylglucosamine diphosphorylase (EC 2.7.7.23). Genes: glmU (CR159_15255, A0A2N4U1L5)
  alpha-D-glucosamine 1-phosphate + acetyl-CoA = N-acetyl-alpha-D-glucosamine 1-phosphate + CoA + H(+) [RHEA:13725]
  N-acetyl-alpha-D-glucosamine 1-phosphate + UTP + H(+) = UDP-N-acetyl-alpha-D-glucosamine + diphosphate [RHEA:13509]
Member: UDP-3-O-(3-hydroxymyristoyl)glucosamine N-acyltransferase (EC 2.3.1.191). Genes: lpxD (CR159_05435, A0A2N4U7P0)
  a UDP-3-O-[(3R)-3-hydroxyacyl]-alpha-D-glucosamine + a (3R)-hydroxyacyl-[ACP] = a UDP-2-N,3-O-bis[(3R)-3-hydroxyacyl]-alpha-D-glucosamine + holo-[ACP] + H(+) [RHEA:53836]
Member: lipid-A-disaccharide synthase (EC 2.4.1.182). Genes: lpxB (CR159_05450, A0A2N4U7P4)
  a lipid X + a UDP-2-N,3-O-bis[(3R)-3-hydroxyacyl]-alpha-D-glucosamine = a lipid A disaccharide + UDP + H(+) [RHEA:67828]
